Sucrose metabolism in Mannheimia varigena USDA-ARS-USMARC-1296

Class: Glycan biosynthesis. Proteins placed by automatic annotation (unreviewed entries).

Other members. Genes: X808_2860 (W0QC67)
